A KEGG organism pathway
Organism: Roseibium aggregatum (Prokaryotes > Bacteria > Alphaproteobacteria > Roseibium)
Genes are placed on KEGG's reference pathway by orthology. The organism may not use every step.

Reaction sequence 1:
1. Pyruvate + Thiamin diphosphate => 2-(alpha-Hydroxyethyl)thiamine diphosphate. Pyruvate + Thiamin diphosphate <=> 2-(alpha-Hydroxyethyl)thiamine diphosphate + CO2 (R00014, EC 1.2.4.1). Catalysed by pyruvate dehydrogenase E1 component subunit alpha: pdhA (QUB73_15110); pyruvate dehydrogenase E1 component subunit beta: QUB73_15115; pyruvate dehydrogenase E1 component: QUB73_19530.
2. 2-(alpha-Hydroxyethyl)thiamine diphosphate + Enzyme N6-(lipoyl)lysine <=> [Dihydrolipoyllysine-residue acetyltransferase] S-acetyldihydrolipoyllysine + Thiamin diphosphate (R03270, EC 1.2.4.1). Catalysed by pyruvate dehydrogenase E1 component subunit alpha: pdhA; pyruvate dehydrogenase E1 component subunit beta: QUB73_15115; pyruvate dehydrogenase E1 component: QUB73_19530.
3. [Dihydrolipoyllysine-residue acetyltransferase] S-acetyldihydrolipoyllysine <=> Acetyl-CoA + Enzyme N6-(dihydrolipoyl)lysine. Acetyl-CoA + Enzyme N6-(dihydrolipoyl)lysine <=> CoA + [Dihydrolipoyllysine-residue acetyltransferase] S-acetyldihydrolipoyllysine (R02569, EC 2.3.1.12). Catalysed by pyruvate dehydrogenase E2 component (dihydrolipoyllysine-residue acetyltransferase): QUB73_15120, QUB73_21760, QUB73_28575.
* Alternative to steps 1-3: Pyruvate => Acetyl-CoA. Pyruvate + CoA + NAD+ <=> Acetyl-CoA + CO2 + NADH + H+ (R00209, EC 1.2.1.104). Catalysed by pyruvate dehydrogenase E1 component subunit alpha: pdhA; pyruvate dehydrogenase E1 component subunit beta: QUB73_15115; pyruvate dehydrogenase E1 component: QUB73_19530; dihydrolipoyl dehydrogenase: lpdA (QUB73_15125), lpdA (QUB73_25940); pyruvate dehydrogenase E2 component (dihydrolipoyllysine-residue acetyltransferase): QUB73_15120, QUB73_21760, QUB73_28575.
4. Enzyme N6-(dihydrolipoyl)lysine <=> Enzyme N6-(lipoyl)lysine. Enzyme N6-(dihydrolipoyl)lysine + NAD+ <=> Enzyme N6-(lipoyl)lysine + NADH + H+ (R07618, EC 1.8.1.4). Catalysed by dihydrolipoyl dehydrogenase: lpdA.

Reaction sequence 2:
1. Acetyl-CoA <=> Acetyl phosphate. Acetyl-CoA + Orthophosphate <=> CoA + Acetyl phosphate (R00230, EC 2.3.1.8). Catalysed by phosphate acetyltransferase: QUB73_24780.
2. Acetyl phosphate <=> Acetate. ATP + Acetate <=> ADP + Acetyl phosphate (R00315, EC 2.7.2.1). Catalysed by acetate kinase: QUB73_24785.

Reaction sequence 3:
1. (S)-Malate <=> Pyruvate + CO2. (S)-Malate + NADP+ <=> Pyruvate + CO2 + NADPH + H+ (R00216, EC 1.1.1.40). Catalysed by malate dehydrogenase (oxaloacetate-decarboxylating)(NADP+): QUB73_01685, QUB73_23030.
2. Pyruvate <=> Phosphoenolpyruvate. ATP + Pyruvate + Orthophosphate <=> AMP + Phosphoenolpyruvate + Diphosphate (R00206, EC 2.7.9.1). Catalysed by pyruvate, orthophosphate dikinase: ppdK (QUB73_12530).

Further reactions:
* Oxaloacetate <=> (S)-Malate. (S)-Malate + NAD+ <=> Oxaloacetate + NADH + H+ (R00342, EC 1.1.1.37). Catalysed by malate dehydrogenase: mdh (QUB73_25980).
* Phosphoenolpyruvate => Pyruvate. ATP + Pyruvate <=> ADP + Phosphoenolpyruvate (R00200, EC 2.7.1.40). Catalysed by pyruvate kinase: pyk (QUB73_05530).
* Acetyl phosphate => Acetate. Acetyl phosphate + H2O <=> Acetate + Orthophosphate (R00317, EC 3.6.1.7). Catalysed by acylphosphatase: QUB73_13700.
* Acetate <=> Acetyl adenylate. ATP + Acetate <=> Diphosphate + Acetyl adenylate (R00316, EC 6.2.1.1). Catalysed by acetyl-CoA synthetase: acs (QUB73_01935), QUB73_03510, QUB73_04080.
* Acetyl adenylate <=> Acetyl-CoA. Acetyl adenylate + CoA <=> AMP + Acetyl-CoA (R00236, EC 6.2.1.1). Catalysed by acetyl-CoA synthetase: acs, QUB73_03510, QUB73_04080.
* Acetyl-CoA => Acetoacetyl-CoA. 2 Acetyl-CoA <=> CoA + Acetoacetyl-CoA (R00238, EC 2.3.1.9). Catalysed by acetyl-CoA C-acetyltransferase: QUB73_00970, QUB73_02445, QUB73_22135, QUB73_24260, QUB73_29270.
* Acetyl-CoA => (S)-Malate. (S)-Malate + CoA <=> Acetyl-CoA + H2O + Glyoxylate (R00472, EC 2.3.3.9). Catalysed by malate synthase: QUB73_22465.
* Pyruvate => Oxaloacetate. ATP + Pyruvate + HCO3- <=> ADP + Orthophosphate + Oxaloacetate (R00344, EC 6.4.1.1). Catalysed by pyruvate carboxylase: pyc (QUB73_02635).
* Acetyl-CoA => Malonyl-CoA. ATP + Acetyl-CoA + HCO3- <=> ADP + Orthophosphate + Malonyl-CoA (R00742, EC 6.4.1.2). Catalysed by acetyl-CoA carboxylase, biotin carboxylase subunit: accC (QUB73_14235); acetyl-CoA carboxylase carboxyl transferase subunit alpha: QUB73_03585; acetyl-CoA carboxylase carboxyl transferase subunit beta: accD (QUB73_01640); acetyl-CoA carboxylase biotin carboxyl carrier protein: accB (QUB73_14240).
* Acetyl-CoA <=> Acetate. Acetyl-CoA + Propanoate <=> Acetate + Propanoyl-CoA (R00928, EC 2.8.3.1). Catalysed by propionate CoA-transferase: QUB73_04180.
* Acetyl-CoA => alpha-Isopropylmalate. alpha-Isopropylmalate + CoA <=> Acetyl-CoA + 3-Methyl-2-oxobutanoic acid + H2O (R01213, EC 2.3.3.13). Catalysed by 2-isopropylmalate synthase: QUB73_10015, cimA (QUB73_18240).
* (R)-Lactate => Pyruvate. (R)-Lactate + 2 Ferricytochrome c <=> Pyruvate + 2 Ferrocytochrome c + 2 H+ (R00197, EC 1.1.2.4). Catalysed by D-lactate dehydrogenase (cytochrome): QUB73_09890.
* Oxaloacetate <=> Phosphoenolpyruvate. ATP + Oxaloacetate <=> ADP + Phosphoenolpyruvate + CO2 (R00341, EC 4.1.1.49). Catalysed by phosphoenolpyruvate carboxykinase (ATP): QUB73_25830.
* Phosphoenolpyruvate => Pyruvate. Nucleoside triphosphate + Pyruvate <=> NDP + Phosphoenolpyruvate (R02320, EC 2.7.1.40). Catalysed by pyruvate kinase: pyk.
* (S)-Malate <=> Fumarate. (S)-Malate <=> Fumarate + H2O (R01082, EC 4.2.1.2). Catalysed by fumarate hydratase, class I: QUB73_17015; fumarate hydratase, class II: fumC (QUB73_14705).
* (S)-Lactate => Pyruvate. (S)-Lactate + 2 Ferricytochrome c <=> Pyruvate + 2 Ferrocytochrome c + 2 H+ (R00196, EC 1.1.2.3). Catalysed by L-lactate dehydrogenase (cytochrome): QUB73_23790.
* Acetaldehyde <=> Acetate. Acetaldehyde + NAD+ + H2O <=> Acetate + NADH + H+ (R00710, EC 1.2.1.3). Catalysed by aldehyde dehydrogenase (NAD+): QUB73_11595, QUB73_19415.
* Acetaldehyde <=> Acetate. Acetaldehyde + NADP+ + H2O <=> Acetate + NADPH + H+ (R00711, EC 1.2.1.-). Catalysed by aldehyde dehydrogenase: QUB73_23175.
* Ethanol <=> Acetaldehyde. Ethanol + NAD+ <=> Acetaldehyde + NADH + H+ (R00754, EC 1.1.1.1). Catalysed by alcohol dehydrogenase: QUB73_08445; S-(hydroxymethyl)glutathione dehydrogenase / alcohol dehydrogenase: QUB73_16725.
* (R)-S-Lactoylglutathione => (R)-Lactate. (R)-S-Lactoylglutathione + H2O <=> Glutathione + (R)-Lactate (R01736, EC 3.1.2.6). Catalysed by hydroxyacylglutathione hydrolase: gloB (QUB73_02370), QUB73_08700.
* Methylglyoxal => Pyruvate. Methylglyoxal + NAD+ + H2O <=> Pyruvate + NADH + H+ (R00203, EC 1.2.1.22). Catalysed by lactaldehyde dehydrogenase / glycolaldehyde dehydrogenase: QUB73_28205.
* (S)-Lactaldehyde => (S)-Lactate. (S)-Lactaldehyde + NAD+ + H2O <=> (S)-Lactate + NADH + H+ (R01446, EC 1.2.1.22). Catalysed by lactaldehyde dehydrogenase / glycolaldehyde dehydrogenase: QUB73_28205.
* (R)-S-Lactoylglutathione <=> Methylglyoxal. (R)-S-Lactoylglutathione <=> Glutathione + Methylglyoxal (R02530, EC 4.4.1.5). Catalysed by lactoylglutathione lyase: QUB73_10750, QUB73_16480, QUB73_25210, QUB73_26835.

Other genes on the map:
* QUB73_06220: glyoxylate/hydroxypyruvate reductase

This pathway is Pyruvate metabolism - Roseibium aggregatum.
KEGG pathway ragg00620
Class: Metabolism > Carbohydrate metabolism

Modules complete in this genome:
* Phosphate acetyltransferase-acetate kinase pathway, acetyl-CoA => acetate (M00579)
* Pyruvate oxidation, pyruvate => acetyl-CoA (M00307)
* CAM (Crassulacean acid metabolism), light (M00169)
